One subsystem of EMBL GEMs Solimonas flava DSM 18980, a genome-scale metabolic model of Solimonas flava DSM 18980: 4 reactions and 3 genes.
The model file names no subsystems; reactions are grouped by the subsystem or pathway that their identifiers have in BiGG, VMH, KEGG or MetaCyc, so a group may be only a fragment of its pathway.

- H+ + NADPH + O2 + Palmitoyl-CoA (n-C16:0CoA) → 2 H2O + Hexadecenoyl-CoA (n-C16:1CoA) + NADP+ in the cytosol. Palmitoyl CoA desaturase  n C160CoA   n C161CoA (EC 1.14.19.1), encoded by WP_028007725.1.
- H+ + NADPH + O2 + Stearoyl-CoA (n-C18:0CoA) → 2 H2O + NADP+ + Octadecenoyl-CoA (n-C18:1CoA) in the cytosol. Stearoyl CoA desaturase  n C180CoA   n C181CoA (EC 1.14.19.1), encoded by WP_028008094.1.
- 3 H+ + Malonyl-CoA + 2 NADPH + Octadecanoate (n-C18:0) → CO2 + CoA + H2O + 2 NADP+ + Arachidic acid in the cytosol. FAS200, no gene assigned.
- H2O + Phosphatidyl 1D myo inositol → 1,2-Diacyl-sn-glycerol (dihexadecanoyl, n-C16:0) + H+ + 1D-myo-Inositol 1-phosphate in the cytosol. PLCD, encoded by WP_028007590.1.

Subsystem: Fatty Acid Metabolism